GDP-alpha-D-mannose biosynthesis in Dickeya dadantii 3937

Class: Nucleotide-sugar biosynthesis. Proteins placed by automatic annotation (unreviewed entries).

Sub-pathway: GDP-alpha-D-mannose from alpha-D-mannose 1-phosphate (GTP route)
Step 1 of 1: mannose-1-phosphate guanylyltransferase (EC 2.7.7.13). Genes: cpsB (Dda3937_00442, E0SH79)
  alpha-D-mannose 1-phosphate + GTP + H(+) = GDP-alpha-D-mannose + diphosphate [RHEA:15229]
